Organism: Rhodococcus oxybenzonivorans. Proteins placed by automatic annotation (unreviewed entries).

Member: D-alanine--D-alanine ligase (EC 6.3.2.4). Genes: ddl (CBI38_18245, A0A2S2C442)
  2 D-alanine + ATP = D-alanyl-D-alanine + ADP + phosphate + H(+) [RHEA:11224]
Member: UDP-N-acetylmuramate dehydrogenase (EC 1.3.1.98). Genes: murB (CBI38_07700, A0A2S2BSC1)
  UDP-N-acetyl-alpha-D-muramate + NADP(+) = UDP-N-acetyl-3-O-(1-carboxyvinyl)-alpha-D-glucosamine + NADPH + H(+) [RHEA:12248]
Member: UDP-N-acetylmuramoyl-L-alanine--D-glutamate ligase (EC 6.3.2.9). Genes: murD (CBI38_12435, A0A2S2BUF0)
  UDP-N-acetyl-alpha-D-muramoyl-L-alanine + D-glutamate + ATP = UDP-N-acetyl-alpha-D-muramoyl-L-alanyl-D-glutamate + ADP + phosphate + H(+) [RHEA:16429]
Member: UDP-N-acetylglucosamine 1-carboxyvinyltransferase (EC 2.5.1.7). Genes: murA (CBI38_10640, A0A2S2BTN2)
  phosphoenolpyruvate + UDP-N-acetyl-alpha-D-glucosamine = UDP-N-acetyl-3-O-(1-carboxyvinyl)-alpha-D-glucosamine + phosphate [RHEA:18681]
Member: UDP-N-acetylmuramate--L-alanine ligase (EC 6.3.2.8). Genes: murC (CBI38_12450, A0A2S2BUM1)
  UDP-N-acetyl-alpha-D-muramate + L-alanine + ATP = UDP-N-acetyl-alpha-D-muramoyl-L-alanine + ADP + phosphate + H(+) [RHEA:23372]
Member: UDP-N-acetylmuramoyl-L-alanyl-D-glutamate--2,6-diaminopimelate ligase (EC 6.3.2.13). Genes: murE (CBI38_12420, A0A2S2BUQ2)
  UDP-N-acetyl-alpha-D-muramoyl-L-alanyl-D-glutamate + meso-2,6-diaminopimelate + ATP = UDP-N-acetyl-alpha-D-muramoyl-L-alanyl-gamma-D-glutamyl-meso-2,6-diaminopimelate + ADP + phosphate + H(+) [RHEA:23676]
Member: peptidoglycan glycosyltransferase (EC 2.4.99.28). Genes: CBI38_12440 (A0A2S2BUK6)
  [GlcNAc-(1->4)-Mur2Ac(oyl-L-Ala-gamma-D-Glu-L-Lys-D-Ala-D-Ala)](n)-di-trans,octa-cis-undecaprenyl diphosphate + beta-D-GlcNAc-(1->4)-Mur2Ac(oyl-L-Ala-gamma-D-Glu-L-Lys-D-Ala-D-Ala)-di-trans,octa-cis-undecaprenyl diphosphate = [GlcNAc-(1->4)-Mur2Ac(oyl-L-Ala-gamma-D-Glu-L-Lys-D-Ala-D-Ala)](n+1)-di-trans,octa-cis-undecaprenyl diphosphate + di-trans,octa-cis-undecaprenyl diphosphate + H(+) [RHEA:23708]
Member: UDP-N-acetylmuramoyl-tripeptide--D-alanyl-D-alanine ligase (EC 6.3.2.10). Genes: murF (CBI38_12425, A0A2S2BUM4)
  D-alanyl-D-alanine + UDP-N-acetyl-alpha-D-muramoyl-L-alanyl-gamma-D-glutamyl-meso-2,6-diaminopimelate + ATP = UDP-N-acetyl-alpha-D-muramoyl-L-alanyl-gamma-D-glutamyl-meso-2,6-diaminopimeloyl-D-alanyl-D-alanine + ADP + phosphate + H(+) [RHEA:28374]
Member: phospho-N-acetylmuramoyl-pentapeptide-transferase (EC 2.7.8.13). Genes: mraY (CBI38_12430, A0A2S2BUF6)
  UDP-N-acetyl-alpha-D-muramoyl-L-alanyl-gamma-D-glutamyl-meso-2,6-diaminopimeloyl-D-alanyl-D-alanine + di-trans,octa-cis-undecaprenyl phosphate = di-trans,octa-cis-undecaprenyl diphospho-N-acetyl-alpha-D-muramoyl-L-alanyl-D-glutamyl-meso-2,6-diaminopimeloyl-D-alanyl-D-alanine + UMP [RHEA:28386]
Member: undecaprenyldiphospho-muramoylpentapeptide beta-N-acetylglucosaminyltransferase (EC 2.4.1.227). Genes: murG (CBI38_12445, A0A2S2BUJ1)
  di-trans,octa-cis-undecaprenyl diphospho-N-acetyl-alpha-D-muramoyl-L-alanyl-D-glutamyl-meso-2,6-diaminopimeloyl-D-alanyl-D-alanine + UDP-N-acetyl-alpha-D-glucosamine = di-trans,octa-cis-undecaprenyl diphospho-[N-acetyl-alpha-D-glucosaminyl-(1->4)]-N-acetyl-alpha-D-muramoyl-L-alanyl-D-glutamyl-meso-2,6-diaminopimeloyl-D-alanyl-D-alanine + UDP + H(+) [RHEA:31227]
Member: lipid II isoglutaminyl synthase (glutamine-hydrolyzing) (EC 6.3.5.13); glutaminase (EC 3.5.1.2). Genes: gatD (CBI38_02960, A0A2S2BPY9)
  beta-D-GlcNAc-(1->4)-Mur2Ac(oyl-L-Ala-gamma-D-Glu-L-Lys-D-Ala-D-Ala)-di-trans,octa-cis-undecaprenyl diphosphate + L-glutamine + ATP + H2O = beta-D-GlcNAc-(1->4)-Mur2Ac(oyl-L-Ala-D-isoglutaminyl-L-Lys-D-Ala-D-Ala)-di-trans,octa-cis-undecaprenyl diphosphate + L-glutamate + ADP + phosphate + H(+) [RHEA:57928]
  L-glutamine + H2O = L-glutamate + NH4(+) [RHEA:15889]
Member: lipid II isoglutaminyl synthase (glutamine-hydrolyzing) (EC 6.3.5.13). Genes: murT (CBI38_02965, A0A2S2BPZ3)
  beta-D-GlcNAc-(1->4)-Mur2Ac(oyl-L-Ala-gamma-D-Glu-L-Lys-D-Ala-D-Ala)-di-trans,octa-cis-undecaprenyl diphosphate + L-glutamine + ATP + H2O = beta-D-GlcNAc-(1->4)-Mur2Ac(oyl-L-Ala-D-isoglutaminyl-L-Lys-D-Ala-D-Ala)-di-trans,octa-cis-undecaprenyl diphosphate + L-glutamate + ADP + phosphate + H(+) [RHEA:57928]
  beta-D-GlcNAc-(1->4)-Mur2Ac(oyl-L-Ala-gamma-D-Glu-L-Lys-D-Ala-D-Ala)-di-trans,octa-cis-undecaprenyl diphosphate + ATP = beta-D-GlcNAc-(1->4)-Mur2Ac(oyl-L-Ala-gamma-D-O-P-Glu-L-Lys-D-Ala-D-Ala)-di-trans,octa-cis-undecaprenyl diphosphate + ADP [RHEA:59488]
  beta-D-GlcNAc-(1->4)-Mur2Ac(oyl-L-Ala-gamma-D-O-P-Glu-L-Lys-D-Ala-D-Ala)-di-trans,octa-cis-undecaprenyl diphosphate + NH4(+) = beta-D-GlcNAc-(1->4)-Mur2Ac(oyl-L-Ala-D-isoglutaminyl-L-Lys-D-Ala-D-Ala)-di-trans,octa-cis-undecaprenyl diphosphate + phosphate + H(+) [RHEA:57932]
Other members. Genes: CBI38_07705 (A0A2S2BS83), CBI38_10875 (A0A2S2BTY2), murE (CBI38_11515, A0A2S2BU01), CBI38_13250 (A0A2S2BUT8), CBI38_25600 (A0A2S2C0K5), CBI38_28860 (A0A2S2C2G0), CBI38_35615 (A0A2S2C7I8)

Pathway: peptidoglycan biosynthesis (cell wall biogenesis) in Rhodococcus oxybenzonivorans.
